A KEGG organism pathway
Organism: Candidatus Competibacteraceae bacterium Lyne_18-Q3-R50-59_BATAC.383_cln (Prokaryotes > Bacteria > other Gammaproteobacteria > unclassified Gammaproteobacteria)
The steps and any description are KEGG's general ones. This genome's genes are matched to them by orthology.
Only part of this genome's gene assignments is listed here.

Reactions:
  3-Dehydroshikimate => 3,5-Dehydroshikimate. 3-Dehydroshikimate + NADP+ <=> 3,5-Dehydroshikimate + NADPH + H+ (R12885, EC 1.1.1.25). Catalysed by shikimate dehydrogenase: aroE (IPM89_05055).

This pathway is Biosynthesis of various plant secondary metabolites - Candidatus Competibacteraceae bacterium Lyne_18-Q3-R50-59_BATAC.383_cln.
KEGG pathway cbly00999
Class: Metabolism > Biosynthesis of other secondary metabolites
